Folate transport and metabolism - Muribaculum intestinale
KEGG pathway pary04981
Organism: Muribaculum intestinale (Prokaryotes > Bacteria > Bacteroidota > Muribaculum)
The steps and any description are KEGG's general ones. This genome's genes are matched to them by orthology.
Class: Organismal Systems > Digestive system

## Genes
A4V02_00880: 5-formyltetrahydrofolate cyclo-ligase [K01934; EC 6.3.3.2]
A4V02_11915: hypothetical protein [K00287; EC 1.5.1.3]
glyA (A4V02_11485): serine hydroxymethyltransferase [K00600; EC 2.1.2.1]
A4V02_11920: thymidylate synthase [K00560; EC 2.1.1.45]
A4V02_08195: methionine synthase [K00548; EC 2.1.1.13]
